TCA cycle in Acidothermaceae bacterium B102

Genome GCA_033097465.1 (Actinomycetota); 10 of 16 orthologous groups present.

- GltA, Citrate synthase (COG0372; EC 2.3.3.16): acdb102_06550 (BEP12344.1, 375 aa), acdb102_18070 (BEP13496.1, 370 aa), acdb102_27800 (BEP14469.1, 364 aa)
- AcnA, Aconitase A (COG1048; EC 4.2.1.3): acdb102_39920 (BEP15681.1, 931 aa)
- LeuB, Isocitrate dehydrogenase (COG0473; EC 1.1.1.42): acdb102_06530 (BEP12342.1, 369 aa), acdb102_49210 (BEP16610.1, 349 aa)
- SucA, 2-oxoglutarate dehydrogenase complex, dehydrogenase (E1) component (COG0567; EC 1.2.4.2): acdb102_01420 (BEP11831.1, 1222 aa)
- SucD, Succinyl-CoA synthetase, alpha subunit (COG0074; EC 6.2.1.5): acdb102_06670 (BEP12356.1, 291 aa)
- SucC, Succinyl-CoA synthetase, beta subunit (COG0045; EC 6.2.1.5): acdb102_06680 (BEP12357.1, 392 aa)
- SdhA, Succinate dehydrogenase, flavoprotein subunit (COG1053; EC 1.3.5.1): acdb102_06400 (BEP12329.1, 600 aa)
- SdhB/FrdB, Succinate dehydrogenase, Fe-S protein subunit (COG0479; EC 1.3.5.1): acdb102_06390 (BEP12328.1, 263 aa)
- FumC, Fumarase hydratase, class II (COG0114; EC 4.2.1.2): acdb102_05350 (BEP12224.1, 467 aa)
- Mdh, Malate dehydrogenase (COG0039; EC 1.1.1.37): acdb102_06520 (BEP12341.1, 318 aa)
Not found in this genome: AcnB (COG1049), Icd (COG0538), IcdM (COG2838), TtdA (COG1951), FumA (COG1838), AllD (COG2055)
